# Lj2g3v1831990 targets

Organism: Lotus japonicus
Source: PlantRegMap
Method: promoter scan with the factor's binding motif, no further support

Genes with the motif in their promoter (511):
Lj0g3v0001879, Lj0g3v0002579, Lj0g3v0002969, Lj0g3v0006939, Lj0g3v0007649, Lj0g3v0008609, Lj0g3v0008629, Lj0g3v0010689, Lj0g3v0010909, Lj0g3v0012639, Lj0g3v0013899, Lj0g3v0014009, Lj0g3v0014469, Lj0g3v0015049, Lj0g3v0015609, Lj0g3v0018289, Lj0g3v0018389, Lj0g3v0019169, Lj0g3v0019739, Lj0g3v0020249, Lj0g3v0022209, Lj0g3v0022319, Lj0g3v0022329, Lj0g3v0023059, Lj0g3v0024409,
Lj0g3v0024839, Lj0g3v0032699, Lj0g3v0033769, Lj0g3v0034279, Lj0g3v0034289, Lj0g3v0034849, Lj0g3v0035489, Lj0g3v0035499, Lj0g3v0035719, Lj0g3v0035799, Lj0g3v0036579, Lj0g3v0037169, Lj0g3v0037199, Lj0g3v0041559, Lj0g3v0043349, Lj0g3v0043369, Lj0g3v0043869, Lj0g3v0045749, Lj0g3v0046559, Lj0g3v0046589, Lj0g3v0046599, Lj0g3v0046699, Lj0g3v0049049, Lj0g3v0049269, Lj0g3v0049449,
Lj0g3v0050709, Lj0g3v0054569, Lj0g3v0054579, Lj0g3v0055179, Lj0g3v0057619, Lj0g3v0058909, Lj0g3v0059469, Lj0g3v0060699, Lj0g3v0061649, Lj0g3v0065909, Lj0g3v0067209, Lj0g3v0071119, Lj0g3v0079519, Lj0g3v0081479, Lj0g3v0081749, Lj0g3v0082649, Lj0g3v0082659, Lj0g3v0082679, Lj0g3v0084959, Lj0g3v0087399, Lj0g3v0090219, Lj0g3v0090349, Lj0g3v0094699, Lj0g3v0095609, Lj0g3v0100779,
Lj0g3v0101399, Lj0g3v0103959, Lj0g3v0104589, Lj0g3v0105399, Lj0g3v0105569, Lj0g3v0107179, Lj0g3v0109749, Lj0g3v0111129, Lj0g3v0114319, Lj0g3v0115839, Lj0g3v0118559, Lj0g3v0118569, Lj0g3v0119099, Lj0g3v0119389, Lj0g3v0120729, Lj0g3v0122619, Lj0g3v0124049, Lj0g3v0125079, Lj0g3v0125239, Lj0g3v0125929, Lj0g3v0126259, Lj0g3v0128719, Lj0g3v0129589, Lj0g3v0133039, Lj0g3v0133189,
Lj0g3v0138269, Lj0g3v0139879, Lj0g3v0142999, Lj0g3v0143549, Lj0g3v0143559, Lj0g3v0145339, Lj0g3v0152079, Lj0g3v0154629, Lj0g3v0154639, Lj0g3v0154669, Lj0g3v0156599, Lj0g3v0164559, Lj0g3v0167369, Lj0g3v0170729, Lj0g3v0174969, Lj0g3v0176899, Lj0g3v0177699, Lj0g3v0178389, Lj0g3v0178719, Lj0g3v0180509, Lj0g3v0181679, Lj0g3v0187269, Lj0g3v0188269, Lj0g3v0190859, Lj0g3v0193719,
Lj0g3v0194149, Lj0g3v0194159, Lj0g3v0194349, Lj0g3v0194569, Lj0g3v0194719, Lj0g3v0196429, Lj0g3v0196439, Lj0g3v0200429, Lj0g3v0206009, Lj0g3v0209539, Lj0g3v0209769, Lj0g3v0216249, Lj0g3v0216549, Lj0g3v0217399, Lj0g3v0220749, Lj0g3v0221809, Lj0g3v0223069, Lj0g3v0223079, Lj0g3v0225899, Lj0g3v0225959, Lj0g3v0232469, Lj0g3v0248649, Lj0g3v0248699, Lj0g3v0250809, Lj0g3v0254459,
Lj0g3v0261349, Lj0g3v0261359, Lj0g3v0262919, Lj0g3v0264049, Lj0g3v0264809, Lj0g3v0264969, Lj0g3v0264979, Lj0g3v0266089, Lj0g3v0267179, Lj0g3v0271189, Lj0g3v0277989, Lj0g3v0286819, Lj1g3v0084810, Lj1g3v0095020, Lj1g3v0095050, Lj1g3v0095070, Lj1g3v0095100, Lj1g3v0095150, Lj1g3v0114310, Lj1g3v0114330, Lj1g3v0162390, Lj1g3v0268930, Lj1g3v0395810, Lj1g3v0411450, Lj1g3v0411490,
Lj1g3v0415170, Lj1g3v0593580, Lj1g3v0627530, Lj1g3v0705130, Lj1g3v0984280, Lj1g3v1091230, Lj1g3v1092680, Lj1g3v1169750, Lj1g3v1169760, Lj1g3v1169770, Lj1g3v1182040, Lj1g3v1183580, Lj1g3v1289200, Lj1g3v1318200, Lj1g3v1343660, Lj1g3v1386670, Lj1g3v1386680, Lj1g3v1386690, Lj1g3v1525960, Lj1g3v1527370, Lj1g3v1605280, Lj1g3v1788050, Lj1g3v1809900, Lj1g3v1810170, Lj1g3v1813270,
Lj1g3v1991520, Lj1g3v2012950, Lj1g3v2035320, Lj1g3v2096000, Lj1g3v2096060, Lj1g3v2125960, Lj1g3v2295250, Lj1g3v2296510, Lj1g3v2492550, Lj1g3v2580710, Lj1g3v2580770, Lj1g3v2610300, Lj1g3v2611560, Lj1g3v2807980, Lj1g3v2938480, Lj1g3v2980340, Lj1g3v3023560, Lj1g3v3023740, Lj1g3v3024070, Lj1g3v3028260, Lj1g3v3103850, Lj1g3v3217990, Lj1g3v3404510, Lj1g3v3580420, Lj1g3v3690060,
Lj1g3v3690070, Lj1g3v3716450, Lj1g3v3716470, Lj1g3v3740430, Lj1g3v3835750, Lj1g3v3835760, Lj1g3v3847160, Lj1g3v3847300, Lj1g3v3847310, Lj1g3v3891860, Lj1g3v3948100, Lj1g3v3975640, Lj1g3v3975650, Lj1g3v4012600, Lj1g3v4081770, Lj1g3v4446590, Lj1g3v4446650, Lj1g3v4579540, Lj1g3v4693230, Lj1g3v4718630, Lj1g3v4753140, Lj1g3v4808790, Lj1g3v4918670, Lj1g3v4955140, Lj1g3v5062600,
Lj2g3v0088860, Lj2g3v0237310, Lj2g3v0248720, Lj2g3v0358850, Lj2g3v0436630, Lj2g3v0520140, Lj2g3v0571320, Lj2g3v0571330, Lj2g3v0571560, Lj2g3v0632590, Lj2g3v0632740, Lj2g3v0632840, Lj2g3v0635850, Lj2g3v0813140, Lj2g3v0914220, Lj2g3v0915000, Lj2g3v0915010, Lj2g3v0932860, Lj2g3v1002620, Lj2g3v1014210, Lj2g3v1019810, Lj2g3v1068720, Lj2g3v1142930, Lj2g3v1155170, Lj2g3v1389500,
Lj2g3v1389510, Lj2g3v1550180, Lj2g3v1659240, Lj2g3v1705450, Lj2g3v1705460, Lj2g3v1729160, Lj2g3v1828380, Lj2g3v1979640, Lj2g3v1980720, Lj2g3v1988600, Lj2g3v1988820, Lj2g3v2002030, Lj2g3v2002280, Lj2g3v2002520, Lj2g3v2017630, Lj2g3v2087690, Lj2g3v2124260, Lj2g3v2292680, Lj2g3v2315200, Lj2g3v2512070, Lj2g3v2843560, Lj2g3v2843570, Lj2g3v2843580, Lj2g3v2902330, Lj2g3v2905070,
Lj2g3v3090730, Lj2g3v3413390, Lj3g3v0002220, Lj3g3v0139540, Lj3g3v0257330, Lj3g3v0277880, Lj3g3v0290590, Lj3g3v0324650, Lj3g3v0334660, Lj3g3v0421670, Lj3g3v0424090, Lj3g3v0428600, Lj3g3v0548520, Lj3g3v0548550, Lj3g3v0662800, Lj3g3v0663810, Lj3g3v0669110, Lj3g3v0681700, Lj3g3v0681750, Lj3g3v0681810, Lj3g3v0719870, Lj3g3v0755170, Lj3g3v0765880, Lj3g3v0797550, Lj3g3v0807650,
Lj3g3v0820920, Lj3g3v0821190, Lj3g3v0824770, Lj3g3v0950180, Lj3g3v0950380, Lj3g3v0965630, Lj3g3v0965750, Lj3g3v0966170, Lj3g3v1064880, Lj3g3v1113530, Lj3g3v1129010, Lj3g3v1146010, Lj3g3v1294530, Lj3g3v1377990, Lj3g3v1378000, Lj3g3v1407310, Lj3g3v1417000, Lj3g3v1421840, Lj3g3v1440310, Lj3g3v1517450, Lj3g3v1788860, Lj3g3v1993770, Lj3g3v2210380, Lj3g3v2309750, Lj3g3v2388610,
Lj3g3v2691740, Lj3g3v2693340, Lj3g3v2693480, Lj3g3v2746100, Lj3g3v2768260, Lj3g3v2851240, Lj3g3v2886950, Lj3g3v2887150, Lj3g3v3016600, Lj3g3v3081240, Lj3g3v3200830, Lj3g3v3386540, Lj4g3v0070770, Lj4g3v0072250, Lj4g3v0072260, Lj4g3v0072280, Lj4g3v0072300, Lj4g3v0072330, Lj4g3v0098320, Lj4g3v0151530, Lj4g3v0153760, Lj4g3v0153770, Lj4g3v0166420, Lj4g3v0177590, Lj4g3v0227810,
Lj4g3v0286090, Lj4g3v0286100, Lj4g3v0336170, Lj4g3v0336590, Lj4g3v0412850, Lj4g3v0462500, Lj4g3v0462540, Lj4g3v0462630, Lj4g3v0462690, Lj4g3v0484330, Lj4g3v0486270, Lj4g3v0486300, Lj4g3v0586760, Lj4g3v0599880, Lj4g3v0620160, Lj4g3v0654700, Lj4g3v0669570, Lj4g3v0758350, Lj4g3v0768490, Lj4g3v0816850, Lj4g3v1062300, Lj4g3v1089320, Lj4g3v1119480, Lj4g3v1212320, Lj4g3v1259310,
Lj4g3v1273710, Lj4g3v1287370, Lj4g3v1316260, Lj4g3v1327780, Lj4g3v1328890, Lj4g3v1335050, Lj4g3v1335090, Lj4g3v1388300, Lj4g3v1389380, Lj4g3v1399850, Lj4g3v1477220, Lj4g3v1539290, Lj4g3v1586930, Lj4g3v1614650, Lj4g3v1658930, Lj4g3v1881590, Lj4g3v1881600, Lj4g3v1936630, Lj4g3v1947730, Lj4g3v1983460, Lj4g3v2020420, Lj4g3v2020440, Lj4g3v2020570, Lj4g3v2310320, Lj4g3v2400870,
Lj4g3v2501620, Lj4g3v2742860, Lj4g3v2871920, Lj4g3v2951210, Lj4g3v3042700, Lj4g3v3113400, Lj5g3v0279340, Lj5g3v0296230, Lj5g3v0510960, Lj5g3v0529390, Lj5g3v0586620, Lj5g3v0615340, Lj5g3v0615720, Lj5g3v0615770, Lj5g3v0615920, Lj5g3v0641440, Lj5g3v0670020, Lj5g3v0670200, Lj5g3v0670320, Lj5g3v0670330, Lj5g3v0757260, Lj5g3v0780670, Lj5g3v0817510, Lj5g3v0855870, Lj5g3v0868230,
Lj5g3v0868240, Lj5g3v0921070, Lj5g3v0962750, Lj5g3v0998620, Lj5g3v0998690, Lj5g3v1004500, Lj5g3v1131900, Lj5g3v1131910, Lj5g3v1131970, Lj5g3v1206610, Lj5g3v1359450, Lj5g3v1360460, Lj5g3v1360470, Lj5g3v1381580, Lj5g3v1412690, Lj5g3v1412750, Lj5g3v1415300, Lj5g3v1427910, Lj5g3v1498230, Lj5g3v1697520, Lj5g3v1722660, Lj5g3v1889560, Lj5g3v1913990, Lj5g3v1987560, Lj5g3v1999130,
Lj5g3v1999140, Lj5g3v2045560, Lj5g3v2236540, Lj5g3v2239730, Lj6g3v0084300, Lj6g3v0098510, Lj6g3v0204580, Lj6g3v0410540, Lj6g3v0433890, Lj6g3v0463460, Lj6g3v0528450, Lj6g3v0528460, Lj6g3v0778560, Lj6g3v0778570, Lj6g3v0778660, Lj6g3v0898690, Lj6g3v0927460, Lj6g3v1048910, Lj6g3v1211480, Lj6g3v1211960, Lj6g3v1573460, Lj6g3v1589760, Lj6g3v1692520, Lj6g3v1692750, Lj6g3v1880040,
Lj6g3v1904470, Lj6g3v1915870, Lj6g3v1916000, Lj6g3v1931720, Lj6g3v2255740, Lj6g3v2271010, Lj6g3v2274370, Ljchlorog3v0011610, Ljchlorog3v0011710, Ljchlorog3v0011730, Ljchlorog3v0012980
